FAD biosynthesis in Gulbenkiania mobilis

Class: Cofactor biosynthesis. Proteins placed by automatic annotation (unreviewed entries).

Sub-pathway: FAD from FMN
Step 1 of 1: FAD synthase (EC 2.7.7.2); riboflavin kinase (EC 2.7.1.26). Genes: Ga0061063_0374 (A0A0K6GSB8)
  FMN + ATP + H(+) = FAD + diphosphate [RHEA:17237]
  riboflavin + ATP = FMN + ADP + H(+) [RHEA:14357]
